Sphingolipid metabolism in Pyrus ussuriensis x Pyrus communis

Class: Lipid metabolism. Proteins placed by automatic annotation (unreviewed entries).

Other members. Genes: D8674_018106 (A0A5N5GH16), D8674_014324 (A0A5N5GS87)
